Lipoprotein biosynthesis (diacylglyceryl transfer) in Roseicitreum antarcticum

Class: Protein modification. Proteins placed by automatic annotation (unreviewed entries).

Member: phosphatidylglycerol--prolipoprotein diacylglyceryl transferase (EC 2.5.1.145). Genes: lgt (SAMN04488238_101492, A0A1H2S405)
  L-cysteinyl-[prolipoprotein] + a 1,2-diacyl-sn-glycero-3-phospho-(1'-sn-glycerol) = an S-1,2-diacyl-sn-glyceryl-L-cysteinyl-[prolipoprotein] + sn-glycerol 1-phosphate + H(+) [RHEA:56712]
